Organism: Marchantia polymorpha
Source: MapMan bin assignment (PLAZA 5.0)

Genes assigned to this bin (1):
- Mapoly0003s0033

MapMan bin: RNA processing > RNA 3'-end processing > mRNA polyadenylation > poly(A) RNA polymerase activity > poly(A) RNA polymerase
Identifier: 16.3.1.1.1
Parent bin: RNA processing > RNA 3'-end processing > mRNA polyadenylation > poly(A) RNA polymerase activity
